UMP biosynthesis via salvage pathway in Pseudomonas abietaniphila

Class: Pyrimidine metabolism. Proteins placed by automatic annotation (unreviewed entries).

Sub-pathway: UMP from uracil
Step 1 of 1: uracil phosphoribosyltransferase (EC 2.4.2.9). Genes: upp (SAMN05216605_10852, A0A1G8F0P1)
  UMP + diphosphate = 5-phospho-alpha-D-ribose 1-diphosphate + uracil [RHEA:13017]
